A KEGG organism pathway
Organism: Leisingera caerulea (Prokaryotes > Bacteria > Alphaproteobacteria > Leisingera)
Derived from the reference map by orthology, which does not show that the pathway is active here.

## Reactions
* Methylphosphonate => alpha-D-Ribose 1-methylphosphonate 5-triphosphate. ATP + Methylphosphonate <=> alpha-D-Ribose 1-methylphosphonate 5-triphosphate + Adenine (R10185, EC 2.7.8.37). Catalysed by alpha-D-ribose 1-methylphosphonate 5-triphosphate synthase subunit PhnL: phnL (K3721_02195); alpha-D-ribose 1-methylphosphonate 5-triphosphate synthase subunit PhnI: K3721_02180; alpha-D-ribose 1-methylphosphonate 5-triphosphate synthase subunit PhnH: phnH (K3721_02175); alpha-D-ribose 1-methylphosphonate 5-triphosphate synthase subunit PhnG: phnG (K3721_02170).
* alpha-D-Ribose 1-methylphosphonate 5-triphosphate => alpha-D-Ribose 1-methylphosphonate 5-phosphate. alpha-D-Ribose 1-methylphosphonate 5-triphosphate + H2O <=> alpha-D-Ribose 1-methylphosphonate 5-phosphate + Diphosphate (R10186, EC 3.6.1.63). Catalysed by alpha-D-ribose 1-methylphosphonate 5-triphosphate diphosphatase: K3721_02210, K3721_04675.
* alpha-D-Ribose 1-methylphosphonate 5-phosphate => Methane + alpha-D-Ribose 1,2-cyclic phosphate 5-phosphate. alpha-D-Ribose 1-methylphosphonate 5-phosphate + S-Adenosyl-L-methionine + Reduced acceptor <=> alpha-D-Ribose 1,2-cyclic phosphate 5-phosphate + Methane + L-Methionine + 5'-Deoxyadenosine + Acceptor (R10204, EC 4.7.1.1). Catalysed by alpha-D-ribose 1-methylphosphonate 5-phosphate C-P lyase: K3721_02185.
* alpha-D-Ribose 1,2-cyclic phosphate 5-phosphate => D-Ribose 1,5-bisphosphate. alpha-D-Ribose 1,2-cyclic phosphate 5-phosphate + H2O <=> D-Ribose 1,5-bisphosphate (R10205, EC 3.1.4.55). Catalysed by phosphoribosyl 1,2-cyclic phosphate phosphodiesterase: K3721_12610.

This pathway is Phosphonate and phosphinate metabolism - Leisingera caerulea.
KEGG pathway lcae00440
Class: Metabolism > Metabolism of other amino acids

Natural products containing carbon-phosphorous bonds, so-called C-P compounds, are derivatives of phosphonate and phosphinate with substitution of alkyl group for hydrogen of phosphorus-hydrogen bonds. C-P compounds have been found in many organisms, but only protists and bacteria, mostly Actinobacteria, have biosynthetic capacity. A common reaction in the biosynthetic pathway is C-P bond forming reaction from phosphoenolpyruvate (PEP) to phosphonopyruvate (PnPy) catalyzed by PEP phosphomutase. 2-Aminoethylphosphonate (AEP) is the most abundant C-P compound in the natural world. AEP derivatives include phosphonoprotein, phosphonoglycan, and phosphonolipid. Other known C-P compounds are bioactive substances used in medicine (antibiotics) and agriculture (herbicide) such as fosfomycin, FR-33289, rhizocticin, and bialaphos.
